Organism: Yoonia vestfoldensis SKA53. Proteins placed by automatic annotation (unreviewed entries).

Sub-pathway: L-glutamate from L-proline
Step 2 of 2: L-glutamate gamma-semialdehyde dehydrogenase (EC 1.2.1.88); proline dehydrogenase (EC 1.5.5.2). Genes: SKA53_15346 (A3V5L7)
  L-glutamate 5-semialdehyde + NAD(+) + H2O = L-glutamate + NADH + 2 H(+) [RHEA:30235]
  L-proline + a quinone = (S)-1-pyrroline-5-carboxylate + a quinol + H(+) [RHEA:23784]

Pathway: L-proline degradation into L-glutamate (amino-acid degradation) in Yoonia vestfoldensis SKA53.
